Regulon: 314229 targets
Species: Arabidopsis lyrata
Database: PlantRegMap
Method: promoter scan with the factor's binding motif, no further support

Genes with the motif in their promoter (429):
311263, 311324, 312489, 313994, 314240, 315081, 315475, 316416, 316470, 316625, 317081, 317232, 318548, 318927, 318931, 319227, 319771, 320059, 322706, 324038, 324194, 324222, 326056, 326855, 327213,
328325, 328390, 329509, 329539, 329987, 330184, 330428, 330665, 331225, 332444, 333010, 334480, 337384, 337546, 337810, 338295, 338342, 339169, 339650, 341221, 341528, 342735, 344410, 345035, 346994,
350640, 353398, 354856, 355459, 355644, 355743, 355758, 358463, 359796, 470194, 470506, 470513, 470802, 471340, 471347, 471513, 471527, 471720, 471923, 472326, 472361, 472503, 472601, 472912, 473619,
473869, 473884, 473885, 473896, 474325, 474841, 475127, 475148, 475495, 475526, 475650, 475805, 475908, 476061, 476065, 476243, 476830, 477234, 477367, 477473, 477538, 477548, 477665, 477819, 477969,
478241, 478323, 478339, 478461, 478462, 478555, 478581, 479030, 479066, 479167, 479168, 479250, 479312, 479342, 479391, 479822, 480041, 480611, 480887, 480888, 481143, 481314, 481373, 481446, 481449,
482061, 482281, 483001, 483041, 483165, 483476, 483540, 483606, 483986, 484055, 484097, 484221, 484318, 484334, 484344, 484503, 484611, 484653, 484816, 485362, 485429, 485609, 485632, 485634, 485637,
485860, 486123, 486125, 486150, 486181, 486190, 486396, 486794, 487043, 487284, 487778, 487801, 487831, 487925, 488373, 488622, 489147, 489203, 489560, 490600, 490669, 490800, 490886, 490911, 491042,
491144, 491180, 491242, 491683, 491751, 491811, 492107, 492240, 492376, 492397, 492821, 493148, 493523, 493578, 493888, 494137, 494220, 494263, 494293, 494605, 494955, 495140, 495414, 495474, 495494,
495531, 495751, 495863, 496153, 496275, 496276, 496675, 497021, 497022, 497075, 497185, 497212, 497408, 887637, 888029, 890292, 891062, 891068, 891070, 891202, 891275, 891276, 891312, 891572, 891892,
892266, 893780, 893903, 894926, 895001, 895175, 897276, 898023, 899051, 899070, 899328, 899596, 899647, 899771, 899837, 899961, 901203, 901375, 902403, 903051, 903702, 904247, 905065, 905110, 905825,
905826, 905870, 906233, 906322, 906509, 906915, 907276, 907480, 907486, 907575, 907745, 907934, 908123, 908919, 910236, 910364, 910459, 910877, 912319, 913019, 913323, 913533, 913604, 914899, 915197,
915426, 915427, 915544, 915673, 915675, 916055, 917392, 918628, 918686, 918702, 919069, 919661, 920105, 920261, 920262, 920429, 920743, 921179, 921193, 921244, 921505, 921635, 921962, 922054, 922115,
922369, 922626, 922793, 922933, 923085, 923309, 923776, 924140, 924638, 924847, 925381, 925597, 925615, 925695, 926936, 927005, 927239, 927303, 927985, 927996, 929020, 929248, 929337, 929832, 930082,
930400, 930790, 930983, 931330, 931606, 931769, 931800, 931807, 931984, 932246, 932514, 932657, 932761, 932966, 933351, 933377, 933572, 933576, 933643, 933970, 934194, 934440, 934932, 935149, 935163,
935276, 935420, 935848, 936150, 936442, 936699, 936770, 936874, 937308, 937450, 937708, 937750, 937881, 938836, 939882, 940051, 940522, 941462, 941568, 941873, 942174, 942279, 942284, 942451, 942489,
942500, 942556, 942699, 943052, 943062, 943128, 943148, 943198, 943282, 943656, 943788, 943791, 943830, 944002, 944893, 944969, 945854, 946203, 946720, 946855, 947129, 947238, 947400, 947531, 947553,
947896, 947914, 948082, 948084, 948104, 948342, 948893, 948975, 948991, 948992, 949002, 949142, 949167, 949334, 949582, 950332, 950353, 950465, 950950, 951192, 951224, 951350, 951414, 951429, 951819,
952013, 952044, 952186, 952414
